One subsystem of Path2Models BMID000000140908, a genome-scale metabolic model of Vibrio sp. EJY3: 3 reactions and 3 genes.
The model assigns no subsystems; reactions are grouped by the KEGG pathway of their KEGG reaction, so a group may be only a fragment of its pathway. Arrows are two-way because the pipeline did not curate directions.

- H2O + perillyl aldehyde + NAD(+) ⇌ 2 H(+) + NADH(2-) + perillate in the intracellular. Aldehyde:NAD+ oxidoreductase (EC 1.2.1.3), encoded by VEJY3_07895. KEGG R06366.
- 3-Hydroxy-2,6-dimethyl-5-methylene-heptanoyl-CoA ⇌ trans-2-Methyl-5-isopropylhexa-2,5-dienoyl-CoA + H2O in the intracellular. trans-2-Methyl-5-isopropylhexa-2,5-dienoyl-CoA hydro-lyase (EC 4.2.1.17), encoded by VEJY3_00140 or VEJY3_11375. KEGG R06412.
- 3-Hydroxy-2,6-dimethyl-5-methylene-heptanoyl-CoA ⇌ cis-2-Methyl-5-isopropylhexa-2,5-dienoyl-CoA + H2O in the intracellular. cis-2-Methyl-5-isopropylhexa-2,5-dienoyl-CoA hydro-lyase (EC 4.2.1.17), encoded by VEJY3_00140 or VEJY3_11375. KEGG R06411.

Genes: VEJY3_07895, VEJY3_00140, VEJY3_11375

Subsystem: Limonene and pinene degradation